Organism: Triticum turgidum
Source: MapMan bin assignment (PLAZA 5.0)

Genes assigned to this bin (2):
- TRITD5Av1G210330
- TRITD5Bv1G206950

MapMan bin: Protein modification > lipidation > glycophosphatidylinositol (GPI) anchor addition > GPI pre-assembly > GPI N-acetylglucosamine transferase complex > component PIG-Q
Identifier: 18.3.4.1.1.5
Parent bin: Protein modification > lipidation > glycophosphatidylinositol (GPI) anchor addition > GPI pre-assembly > GPI N-acetylglucosamine transferase complex
